Organism: Galdieria sulphuraria
Source: MapMan bin assignment (Mercator4 X4, Ensembl Plants 39)

Genes assigned to this bin (1):
- Gasu_13440 (DNA-directed RNA polymerase, mitochondrial)

MapMan bin: RNA biosynthesis > organelle machineries > RNA polymerase activities > nuclear-encoded organellar RNA polymerase (NEP)
Identifier: 15.9.1.1
Parent bin: RNA biosynthesis > organelle machineries > RNA polymerase activities
